A KEGG organism pathway
Organism: Pseudooceanicola algae (Prokaryotes > Bacteria > Alphaproteobacteria > Pseudooceanicola)
Projected from a reference pathway through KEGG orthologs, so not all of it need apply to this organism.

## Reactions
* L-Methionine => S-Adenosyl-L-methionine. Orthophosphate + Diphosphate + S-Adenosyl-L-methionine <=> ATP + L-Methionine + H2O (R00177, EC 2.5.1.6). Catalysed by S-adenosylmethionine synthetase: metK (PSAL_031510).
* cis-beta-D-Glucosyl-2-hydroxycinnamate => cis-2-Hydroxycinnamate. cis-beta-D-Glucosyl-2-hydroxycinnamate + H2O <=> cis-2-Hydroxycinnamate + D-Glucose (R04998, EC 3.2.1.21). Catalysed by beta-glucosidase: bglA (PSAL_009440).
* 3-Dehydroshikimate => 3,5-Dehydroshikimate. 3-Dehydroshikimate + NADP+ <=> 3,5-Dehydroshikimate + NADPH + H+ (R12885, EC 1.1.1.25). Catalysed by shikimate dehydrogenase: aroE_1 (PSAL_027300).

Name of this pathway: Biosynthesis of various plant secondary metabolites - Pseudooceanicola algae
KEGG pathway palw00999
Class: Metabolism > Biosynthesis of other secondary metabolites
